Organism: Escherichia coli O83:H1 str. NRG 857C. Proteins placed by automatic annotation (unreviewed entries).

Member: 6-carboxytetrahydropterin synthase (EC 4.1.2.50). Genes: NRG857_13520 (A0A0H3ELH9)
  7,8-dihydroneopterin 3'-triphosphate + H2O = 6-carboxy-5,6,7,8-tetrahydropterin + triphosphate + acetaldehyde + 2 H(+) [RHEA:27966]
Member: 7-carboxy-7-deazaguanine synthase (EC 4.3.99.3). Genes: queE (NRG857_13575, A0A0H3ENP1)
  6-carboxy-5,6,7,8-tetrahydropterin + H(+) = 7-carboxy-7-carbaguanine + NH4(+) [RHEA:27974]
Member: 7-cyano-7-deazaguanine synthase (EC 6.3.4.20). Genes: queC (NRG857_02100, A0A0H3EEE4)
  7-carboxy-7-carbaguanine + NH4(+) + 2 ATP = 7-cyano-7-carbaguanine + 2 AMP + 2 diphosphate + 2 H(+) [RHEA:27982]

Pathway: 7-cyano-7-deazaguanine biosynthesis (purine metabolism) in Escherichia coli O83:H1 str. NRG 857C.
